Organism: Lupinus albus
Source: MapMan bin assignment (PLAZA 5.0)

Genes assigned to this bin (1):
- Lalb_Chr12g0208781

MapMan bin: Protein modification > lipidation > glycophosphatidylinositol (GPI) anchor addition > GPI pre-assembly > N-acetylglucosaminyl-phosphatidylinositol de-N-acetylase (PIG-L)
Identifier: 18.3.4.1.2
Parent bin: Protein modification > lipidation > glycophosphatidylinositol (GPI) anchor addition > GPI pre-assembly
